Pyridoxal phosphate biosynthesis in Aggregatimonas sangjinii F202Z8

Genome GCF_005943945.1 (Bacteroidota); 4 of 8 orthologous groups present.

- dxs, Deoxyxylulose-5-phosphate synthase (COG1154; EC 2.2.1.7): FGM00_RS16505 (WP_236262825.1, 591 aa)
- pdxA, 4-hydroxy-L-threonine phosphate dehydrogenase PdxA (COG1995; EC 1.1.1.262): FGM00_RS18460 (WP_138854335.1, 348 aa)
- pdxJ, Pyridoxine 5'-phosphate synthase PdxJ (COG0854; EC 2.6.99.2): FGM00_RS13785 (WP_138853470.1, 237 aa)
- pdxH, Pyridoxine/pyridoxamine 5'-phosphate oxidase (COG0259; EC 1.4.3.5): FGM00_RS01490 (WP_138851210.1, 196 aa), FGM00_RS03930 (WP_138851655.1, 181 aa), FGM00_RS04400 (WP_138851741.1, 214 aa)
Not found in this genome: PdxB (COG1052), pdxK (COG2240), SNZ1 (COG0214), SNZ2 (COG0311)
